A KEGG organism pathway
Organism: Rhinichthys klamathensis goyatoka (western speckled dace) (Eukaryotes > Animals > Fishes > Cypriniformes)
Genes are placed on KEGG's reference pathway by orthology. The organism may not use every step.

## Reactions
* Phenylpyruvate <=> L-Phenylalanine. L-Phenylalanine + 2-Oxoglutarate <=> Phenylpyruvate + L-Glutamate (R00694, EC 2.6.1.1, 2.6.1.5). Catalysed by tyrosine aminotransferase: tat (130094827); aspartate aminotransferase, cytoplasmic: got1l1 (130081943), got1 (130106372); aspartate aminotransferase, mitochondrial: got2a (130088310), got2b (130091202).
* Phenylpyruvate => 2-Hydroxyphenylacetate. Phenylpyruvate + Oxygen <=> 2-Hydroxyphenylacetate + CO2 (R01372, EC 1.13.11.27). Catalysed by 4-hydroxyphenylpyruvate dioxygenase: hpdb (130102054).
* Phenylacetaldehyde <=> Phenylacetic acid. Phenylacetaldehyde + NAD+ + H2O <=> Phenylacetic acid + NADH + H+ (R02536, EC 1.2.1.5). Catalysed by aldehyde dehydrogenase (NAD(P)+): aldh3b1 (130088408), aldh3b4 (130097189).
* Phenylacetaldehyde <=> Phenylacetic acid. Phenylacetaldehyde + NADP+ + H2O <=> Phenylacetic acid + NADPH + H+ (R02537, EC 1.2.1.5). Catalysed by aldehyde dehydrogenase (NAD(P)+): aldh3b1, aldh3b4.
* Phenylpyruvate <=> 2-Hydroxy-3-phenylpropenoate (R01378, EC 5.3.2.1). Catalysed by phenylpyruvate tautomerase: mif (130095761).
* L-Phenylalanine => Phenylpyruvate. L-Phenylalanine + H2O + Oxygen <=> Phenylpyruvate + Ammonia + Hydrogen peroxide (R00689, EC 1.4.3.2). Catalysed by L-amino-acid oxidase: il4i1 (130096810).
* L-Phenylalanine => Phenethylamine. L-Phenylalanine <=> Phenethylamine + CO2 (R00699, EC 4.1.1.28). Catalysed by aromatic-L-amino-acid/L-tryptophan decarboxylase: ddc (130089870).
* Phenethylamine <=> Phenylacetaldehyde. Phenethylamine + Oxygen + H2O <=> Phenylacetaldehyde + Ammonia + Hydrogen peroxide (R02613, EC 1.4.3.21, 1.4.3.4). Catalysed by monoamine oxidase: maoa (130069211), si:ch211-127i16.2 (130087060); primary-amine oxidase: aoc2 (130088451).
* L-Phenylalanine => L-Tyrosine. Tetrahydrobiopterin + L-Phenylalanine + Oxygen <=> Dihydrobiopterin + L-Tyrosine + H2O (R01795, EC 1.14.16.1). Catalysed by phenylalanine-4-hydroxylase: pah (130072231).

This pathway is Phenylalanine metabolism - Rhinichthys klamathensis goyatoka (western speckled dace).
KEGG pathway rkg00360
Class: Metabolism > Amino acid metabolism
